Valine, leucine and isoleucine biosynthesis - Acetivibrio saccincola
KEGG pathway hsc00290
Organism: Acetivibrio saccincola (Prokaryotes > Bacteria > Clostridia > Acetivibrio)
Genes are placed on KEGG's reference pathway by orthology. The organism may not use every step.
Class: Metabolism > Amino acid metabolism

## Valine/isoleucine biosynthesis, pyruvate => valine / 2-oxobutanoate => isoleucine (module M00019, complete in this genome)
1) Pyruvate => (S)-2-Acetolactate. (S)-2-Acetolactate + CO2 <=> 2 Pyruvate (R00226, EC 2.2.1.6). Catalysed by acetolactate synthase I/II/III large subunit: ilvB2 (HVS_13220), ilvB1 (HVS_01175); acetolactate synthase I/III small subunit: ilvH (HVS_01180).
2) (S)-2-Acetolactate <=> 3-Hydroxy-3-methyl-2-oxobutanoic acid (R05071, EC 1.1.1.86). Catalysed by ketol-acid reductoisomerase: ilvC (HVS_01185).
3) 3-Hydroxy-3-methyl-2-oxobutanoic acid <=> (R)-2,3-Dihydroxy-3-methylbutanoate. (R)-2,3-Dihydroxy-3-methylbutanoate + NADP+ <=> 3-Hydroxy-3-methyl-2-oxobutanoic acid + NADPH + H+ (R04440, EC 1.1.1.86). Catalysed by ketol-acid reductoisomerase: ilvC.
* Alternative to steps 2-3: (S)-2-Acetolactate => (R)-2,3-Dihydroxy-3-methylbutanoate. (R)-2,3-Dihydroxy-3-methylbutanoate + NADP+ <=> (S)-2-Acetolactate + NADPH + H+ (R04439, EC 1.1.1.86). Catalysed by ketol-acid reductoisomerase: ilvC.
4) (R)-2,3-Dihydroxy-3-methylbutanoate => 3-Methyl-2-oxobutanoic acid. (R)-2,3-Dihydroxy-3-methylbutanoate <=> 3-Methyl-2-oxobutanoic acid + H2O (R04441, EC 4.2.1.9). Catalysed by dihydroxy-acid dehydratase: ilvD (HVS_13225).
5) 3-Methyl-2-oxobutanoic acid => L-Valine. L-Valine + 2-Oxoglutarate <=> 3-Methyl-2-oxobutanoic acid + L-Glutamate (R01214, EC 2.6.1.42). Catalysed by branched-chain amino acid aminotransferase: ilvK (HVS_07830).
6) New starting compound: 2-Oxobutanoate => (S)-2-Aceto-2-hydroxybutanoate. Pyruvate + 2-Oxobutanoate <=> (S)-2-Aceto-2-hydroxybutanoate + CO2 (R08648, EC 2.2.1.6). Catalysed by acetolactate synthase I/II/III large subunit: ilvB2, ilvB1; acetolactate synthase I/III small subunit: ilvH.
7) (S)-2-Aceto-2-hydroxybutanoate <=> (R)-3-Hydroxy-3-methyl-2-oxopentanoate (R05069, EC 1.1.1.86). Catalysed by ketol-acid reductoisomerase: ilvC.
8) (R)-3-Hydroxy-3-methyl-2-oxopentanoate <=> (R)-2,3-Dihydroxy-3-methylpentanoate. (R)-2,3-Dihydroxy-3-methylpentanoate + NADP+ <=> (R)-3-Hydroxy-3-methyl-2-oxopentanoate + NADPH + H+ (R05068, EC 1.1.1.86). Catalysed by ketol-acid reductoisomerase: ilvC.
9) (R)-2,3-Dihydroxy-3-methylpentanoate => (S)-3-Methyl-2-oxopentanoic acid. (R)-2,3-Dihydroxy-3-methylpentanoate <=> (S)-3-Methyl-2-oxopentanoic acid + H2O (R05070, EC 4.2.1.9). Catalysed by dihydroxy-acid dehydratase: ilvD.
10) (S)-3-Methyl-2-oxopentanoic acid => L-Isoleucine. L-Isoleucine + 2-Oxoglutarate <=> (S)-3-Methyl-2-oxopentanoic acid + L-Glutamate (R02199, EC 2.6.1.42). Catalysed by branched-chain amino acid aminotransferase: ilvK.

## Leucine biosynthesis, 2-oxoisovalerate => 2-oxoisocaproate (module M00432, complete in this genome)
1) 3-Methyl-2-oxobutanoic acid + Acetyl-CoA => alpha-Isopropylmalate. alpha-Isopropylmalate + CoA <=> Acetyl-CoA + 3-Methyl-2-oxobutanoic acid + H2O (R01213, EC 2.3.3.13). Catalysed by 2-isopropylmalate synthase: leuA1 (HVS_01190), leuA2 (HVS_01195).
2) alpha-Isopropylmalate <=> (2R,3S)-3-Isopropylmalate. alpha-Isopropylmalate <=> 2-Isopropylmaleate + H2O (R03968, EC 4.2.1.33). Catalysed by 3-isopropylmalate/(R)-2-methylmalate dehydratase large subunit: dmdA (HVS_03435); 3-isopropylmalate/(R)-2-methylmalate dehydratase small subunit: leuD (HVS_03440). Then: (2R,3S)-3-Isopropylmalate <=> 2-Isopropylmaleate + H2O (R04001, EC 4.2.1.33). Catalysed by 3-isopropylmalate/(R)-2-methylmalate dehydratase large subunit: dmdA; 3-isopropylmalate/(R)-2-methylmalate dehydratase small subunit: leuD.
3) (2R,3S)-3-Isopropylmalate => 4-Methyl-2-oxopentanoate. (2R,3S)-3-Isopropylmalate + NAD+ <=> (2S)-2-Isopropyl-3-oxosuccinate + NADH + H+ (R04426, EC 1.1.1.85). Catalysed by 3-isopropylmalate dehydrogenase: leuB1 (HVS_06120), leuB2 (HVS_15015). Then: 4-Methyl-2-oxopentanoate + CO2 <=> (2S)-2-Isopropyl-3-oxosuccinate (R01652). Non-enzymatic.

## Isoleucine biosynthesis, pyruvate => 2-oxobutanoate (module M00535, partly present)
1) Pyruvate => (R)-2-Methylmalate. Reaction R07399. No gene is listed for this step.
2) (R)-2-Methylmalate => 2-Methylmaleate. (R)-2-Methylmalate <=> 2-Methylmaleate + H2O (R03896, EC 4.2.1.35). Catalysed by 3-isopropylmalate/(R)-2-methylmalate dehydratase large subunit: dmdA; 3-isopropylmalate/(R)-2-methylmalate dehydratase small subunit: leuD.
3) 2-Methylmaleate => D-erythro-3-Methylmalate. 2-Methylmaleate + H2O <=> D-erythro-3-Methylmalate (R03898, EC 4.2.1.35). Catalysed by 3-isopropylmalate/(R)-2-methylmalate dehydratase large subunit: dmdA; 3-isopropylmalate/(R)-2-methylmalate dehydratase small subunit: leuD.
4) D-erythro-3-Methylmalate => 2-Oxobutanoate. 2-Oxobutanoate + CO2 + NADH + H+ <=> D-erythro-3-Methylmalate + NAD+ (R00994, EC 1.1.1.85). Catalysed by 3-isopropylmalate dehydrogenase: leuB1, leuB2.

## Further reactions
* L-Leucine <=> 4-Methyl-2-oxopentanoate. L-Leucine + 2-Oxoglutarate <=> 4-Methyl-2-oxopentanoate + L-Glutamate (R01090, EC 2.6.1.42). Catalysed by branched-chain amino acid aminotransferase: ilvK.

## Modules complete in this genome
* Valine/isoleucine biosynthesis, pyruvate => valine / 2-oxobutanoate => isoleucine (M00019)
* Leucine biosynthesis, 2-oxoisovalerate => 2-oxoisocaproate (M00432)
